Molybdopterin biosynthesis in Microcaecilia unicolor

Class: Cofactor biosynthesis. Proteins placed by automatic annotation (unreviewed entries).

Member: molybdopterin synthase (EC 2.8.1.12). Genes: LOC115462782 (A0A6P7X847)
  2 [molybdopterin-synthase sulfur-carrier protein]-C-terminal-Gly-aminoethanethioate + cyclic pyranopterin phosphate + H2O = molybdopterin + 2 [molybdopterin-synthase sulfur-carrier protein]-C-terminal Gly-Gly + 2 H(+) [RHEA:26333]
Member: molybdopterin molybdotransferase (EC 2.10.1.1); molybdopterin adenylyltransferase (EC 2.7.7.75). Genes: GPHN (A0A6P7YR81)
  adenylyl-molybdopterin + molybdate = Mo-molybdopterin + AMP + H(+) [RHEA:35047]
  molybdopterin + ATP + H(+) = adenylyl-molybdopterin + diphosphate [RHEA:31331]
Member: molybdopterin-synthase adenylyltransferase (EC 2.7.7.80); molybdopterin synthase sulfurtransferase (EC 2.8.1.11). Genes: MOCS3 (A0A6P7XL61)
  [molybdopterin-synthase sulfur-carrier protein]-C-terminal Gly-Gly + ATP + H(+) = [molybdopterin-synthase sulfur-carrier protein]-C-terminal Gly-Gly-AMP + diphosphate [RHEA:43616]
  [molybdopterin-synthase sulfur-carrier protein]-C-terminal Gly-Gly-AMP + S-sulfanyl-L-cysteinyl-[cysteine desulfurase] + AH2 = [molybdopterin-synthase sulfur-carrier protein]-C-terminal-Gly-aminoethanethioate + L-cysteinyl-[cysteine desulfurase] + A + AMP + 2 H(+) [RHEA:48612]
Member: cyclic pyranopterin monophosphate synthase (EC 4.6.1.17); GTP 3',8-cyclase (EC 4.1.99.22). Genes: MOCS1 (A0A6P7X7U8)
  (8S)-3',8-cyclo-7,8-dihydroguanosine 5'-triphosphate = cyclic pyranopterin phosphate + diphosphate [RHEA:49580]
  GTP + AH2 + S-adenosyl-L-methionine = (8S)-3',8-cyclo-7,8-dihydroguanosine 5'-triphosphate + 5'-deoxyadenosine + L-methionine + A + H(+) [RHEA:49576]
Other members. Genes: LOC115462784 (A0A6P7XEM1)
